# Teichoic acid biosynthesis - Borrelia recurrentis
KEGG pathway bre00552
Organism: Borrelia recurrentis (Prokaryotes > Bacteria > Spirochaetota > Borrelia)
Genes are placed on KEGG's reference pathway by orthology. The organism may not use every step.
Class: Metabolism > Glycan biosynthesis and metabolism

Reactions:
di-trans,poly-cis-Undecaprenyl diphosphate => di-trans,poly-cis-Undecaprenyl phosphate. di-trans,poly-cis-Undecaprenyl diphosphate + H2O <=> di-trans,poly-cis-Undecaprenyl phosphate + Orthophosphate (R05627, EC 3.6.1.27). Catalysed by undecaprenyl-diphosphatase: bacA (BRE_265).
UDP-D-glucose + 1,2-Diacyl-sn-glycerol => alpha-Glc-DAG. UDP-D-glucose + 1,2-Diacyl-sn-glycerol <=> UDP + alpha-Glc-DAG (R12902, EC 2.4.1.337). Catalysed by 1,2-diacylglycerol 3-alpha-glucosyltransferase: BRE_456.
